Glyoxylate cycle in Bacillus timonensis

Class: Carbohydrate metabolism. Proteins placed by automatic annotation (unreviewed entries).

Sub-pathway: (S)-malate from isocitrate
Step 2 of 2: malate synthase (EC 2.3.3.9). Genes: aceB (E1I69_10605, A0A4S3PTH1)
  glyoxylate + acetyl-CoA + H2O = (S)-malate + CoA + H(+) [RHEA:18181]
